Pathway: Caprolactam degradation - Plantactinospora sp. BB1
KEGG pathway plat00930
Organism: Plantactinospora sp. BB1 (Prokaryotes > Bacteria > Actinomycetota > Plantactinospora)
Genes are placed on KEGG's reference pathway by orthology. The organism may not use every step.
Class: Metabolism > Xenobiotics biodegradation and metabolism

Reactions:
* epsilon-Caprolactone => 6-Hydroxyhexanoic acid. epsilon-Caprolactone + H2O <=> 6-Hydroxyhexanoic acid (R03751, EC 3.1.1.17). Catalysed by gluconolactonase: C6W10_19985.
* 5-Carboxy-2-pentenoyl-CoA => (3S)-3-Hydroxyadipyl-CoA. 5-Carboxy-2-pentenoyl-CoA + H2O <=> (3S)-3-Hydroxyadipyl-CoA (R06942, EC 4.2.1.17). Catalysed by enoyl-CoA hydratase: C6W10_13080.
